Enzyme classification > EC_2 transferases
Dioscorea dumetorum, MapMan bin assignment (PLAZA 5.0)

Identifier: 50.2
Parent bin: Enzyme classification
Child terms with annotated genes: Enzyme classification > EC_2 transferases > EC_2.1 transferase transferring one-carbon group (61); Enzyme classification > EC_2 transferases > EC_2.2 transferase transferring aldehyde or ketonic group (2); Enzyme classification > EC_2 transferases > EC_2.3 acyltransferase (63); Enzyme classification > EC_2 transferases > EC_2.4 glycosyltransferase (200); Enzyme classification > EC_2 transferases > EC_2.5 transferase transferring alkyl or aryl group, other than methyl group (14); Enzyme classification > EC_2 transferases > EC_2.7 transferase transferring phosphorus-containing group (246); Enzyme classification > EC_2 transferases > EC_2.8 transferase transferring sulfur-containing group (16)

Enzyme classification > EC_2 transferases > EC_2.1 transferase transferring one-carbon group (61):
- DDU002G0188
- DDU002G0504
- DDU049G0599
- DDU059G0103
- DDU075G0002
- DDU075G0003
- DDU075G0018
- DDU075G0019
- DDU075G0021
- DDU205G0003
- DDU273G0014
- DDU297G0001
- DDU297G0004
- DDU314G0297
- DDU314G0357
- DDU316G0011
- DDU316G0025
- DDU369G0003
- DDU407G0034
- DDU407G0215
- DDU407G0649
- DDU407G0705
- DDU471G0006
- DDU473G0027
- DDU473G0068
- DDU473G0100
- DDU473G0107
- DDU473G0110
- DDU473G0128
- DDU473G0144
- DDU473G0149
- DDU473G0155
- DDU473G0202
- DDU473G0207
- DDU473G0218
- DDU473G0225
- DDU473G0226
- DDU473G0252
- DDU473G0255
- DDU494G0022
- DDU556G0070
- DDU556G0453
- DDU556G0531
- DDU565G0017
- DDU637G0009
- DDU637G0021
- DDU637G0060
- DDU637G0097
- DDU637G0103
- DDU637G0112
- DDU637G0129
- DDU717G0001
- DDU726G0001
- DDU726G0003
- DDU726G0004
- DDU726G0006
- DDU726G0008
- DDU832G0014
- DDU832G0018
- DDU888G0025
- DDU888G0110

Enzyme classification > EC_2 transferases > EC_2.2 transferase transferring aldehyde or ketonic group (2):
DDU002G0255, DDU751G0001

Enzyme classification > EC_2 transferases > EC_2.3 acyltransferase (63):
DDU361G0015, DDU643G0125, DDU479G0267, DDU613G0830, DDU323G0045, DDU518G0060, DDU844G0018, DDU518G0065, DDU801G0250, DDU784G0022, DDU500G0395, DDU784G0004, DDU003G0012, DDU695G0013, DDU588G0001, DDU689G0272, DDU550G0841, DDU500G0113, DDU743G0139, DDU879G0290, DDU407G0149, DDU703G0001, DDU845G0034, DDU613G0819, DDU361G0003,
DDU272G0298, DDU518G0052, DDU256G0563, DDU550G0411, DDU323G0031, DDU550G0146, DDU588G0012, DDU272G0357, DDU272G0292, DDU613G0620, DDU011G0012, DDU689G0355, DDU002G0426, DDU273G0006, DDU506G0286, DDU518G0036, DDU002G0364, DDU550G0820, DDU323G0015, DDU500G0020, DDU801G0036, DDU272G0409, DDU844G0007, DDU506G0257, DDU407G0389,
DDU550G0172, DDU272G0501, DDU556G0741, DDU590G0005, DDU550G0161, DDU002G0514, DDU272G0560, DDU845G0014, DDU382G0009, DDU323G0007, DDU323G0034, DDU689G0084, DDU512G0095

Enzyme classification > EC_2 transferases > EC_2.4 glycosyltransferase (200):
DDU556G0708, DDU556G0818, DDU209G0015, DDU363G0008, DDU124G0022, DDU210G0008, DDU521G0475, DDU407G0747, DDU212G0010, DDU114G0015, DDU314G0395, DDU512G0147, DDU274G0323, DDU256G0495, DDU613G0521, DDU613G0783, DDU908G0012, DDU115G0049, DDU689G0187, DDU521G0097, DDU556G1202, DDU526G0106, DDU506G0174, DDU032G0008, DDU314G0019,
DDU376G0022, DDU440G0096, DDU697G0012, DDU423G0027, DDU026G0008, DDU500G0322, DDU059G0389, DDU509G0020, DDU407G0590, DDU512G0250, DDU613G0446, DDU473G0114, DDU743G0054, DDU689G0486, DDU506G0283, DDU256G0790, DDU503G0022, DDU521G0361, DDU478G0001, DDU212G0015, DDU506G0337, DDU521G0417, DDU521G0254, DDU732G0002, DDU521G0468,
DDU274G0378, DDU314G0464, DDU512G0145, DDU556G1200, DDU231G0024, DDU728G0002, DDU209G0002, DDU314G0105, DDU430G0166, DDU556G0517, DDU477G0154, DDU124G0023, DDU506G0274, DDU274G0648, DDU049G0459, DDU779G0006, DDU274G0307, DDU550G0557, DDU512G0124, DDU274G0462, DDU512G0121, DDU102G0228, DDU248G0001, DDU477G0315, DDU908G0008,
DDU124G0003, DDU469G0408, DDU124G0015, DDU879G0222, DDU311G0015, DDU301G0006, DDU879G0057, DDU521G0131, DDU274G0155, DDU556G1046, DDU274G0054, DDU500G0252, DDU550G0029, DDU477G0064, DDU544G0002, DDU368G0004, DDU274G0356, DDU619G0019, DDU274G0654, DDU289G0009, DDU743G0002, DDU693G0452, DDU521G0288, DDU049G0158, DDU801G0240,
DDU512G0033, DDU407G0548, DDU420G0022, DDU314G0078, DDU314G0468, DDU479G0150, DDU743G0216, DDU274G0446, DDU314G0174, DDU693G0423, DDU509G0073, DDU274G0640, DDU444G0118, DDU314G0294, DDU049G0536, DDU407G0544, DDU274G0572, DDU521G0278, DDU693G0199, DDU124G0033, DDU617G0001, DDU427G0006, DDU500G0387, DDU619G0020, DDU613G0719,
DDU784G0006, DDU500G0029, DDU244G0007, DDU407G0046, DDU049G0067, DDU231G0006, DDU801G0242, DDU521G0198, DDU445G0003, DDU914G0161, DDU059G0119, DDU613G0275, DDU209G0020, DDU002G0515, DDU313G0014, DDU503G0007, DDU407G0121, DDU017G0005, DDU157G0024, DDU506G0148, DDU049G0419, DDU512G0313, DDU427G0021, DDU274G0007, DDU612G0036,
DDU613G0005, DDU376G0017, DDU231G0016, DDU345G0017, DDU879G0029, DDU115G0046, DDU115G0026, DDU274G0112, DDU231G0001, DDU354G0010, DDU301G0003, DDU556G1108, DDU115G0025, DDU512G0015, DDU619G0006, DDU384G0009, DDU314G0390, DDU521G0463, DDU521G0007, DDU800G0023, DDU124G0028, DDU521G0115, DDU550G0119, DDU252G0007, DDU509G0339,
DDU407G0468, DDU313G0018, DDU049G0207, DDU619G0015, DDU274G0286, DDU500G0306, DDU231G0026, DDU049G0266, DDU274G0032, DDU231G0018, DDU077G0003, DDU521G0447, DDU314G0397, DDU914G0119, DDU619G0011, DDU762G0003, DDU407G0381, DDU809G0015, DDU345G0011, DDU681G0172, DDU512G0060, DDU075G0012, DDU314G0236, DDU556G0731, DDU049G0284

Enzyme classification > EC_2 transferases > EC_2.5 transferase transferring alkyl or aryl group, other than methyl group (14):
DDU002G0337, DDU215G0003, DDU315G0005, DDU336G0005, DDU344G0002, DDU445G0154, DDU613G0417, DDU693G0325, DDU739G0221, DDU775G0188, DDU777G0004, DDU826G0023, DDU895G0011, DDU914G0009

Enzyme classification > EC_2 transferases > EC_2.7 transferase transferring phosphorus-containing group (246):
DDU002G0093, DDU002G0112, DDU002G0522, DDU005G0007, DDU008G0009, DDU010G0011, DDU010G0012, DDU014G0004, DDU019G0013, DDU027G0016, DDU027G0034, DDU027G0069, DDU027G0101, DDU029G0136, DDU047G0031, DDU047G0036, DDU049G0124, DDU052G0002, DDU052G0013, DDU052G0015, DDU052G0019, DDU053G0013, DDU059G0091, DDU059G0113, DDU059G0299,
DDU059G0394, DDU068G0014, DDU088G0012, DDU088G0075, DDU088G0089, DDU095G0001, DDU096G0005, DDU099G0005, DDU102G0007, DDU102G0061, DDU102G0076, DDU102G0120, DDU102G0147, DDU102G0173, DDU102G0189, DDU102G0206, DDU107G0012, DDU124G0027, DDU132G0005, DDU150G0009, DDU152G0036, DDU152G0043, DDU161G0013, DDU163G0005, DDU164G0001,
DDU165G0003, DDU165G0019, DDU169G0010, DDU170G0028, DDU180G0004, DDU182G0007, DDU185G0025, DDU190G0007, DDU196G0007, DDU198G0001, DDU215G0026, DDU237G0010, DDU243G0004, DDU250G0018, DDU250G0028, DDU251G0013, DDU256G0019, DDU256G0502, DDU256G0632, DDU256G0777, DDU258G0037, DDU270G0010, DDU272G0063, DDU272G0497, DDU273G0045,
DDU273G0178, DDU273G0352, DDU273G0387, DDU274G0015, DDU274G0136, DDU274G0638, DDU274G0651, DDU278G0018, DDU281G0018, DDU281G0026, DDU287G0014, DDU290G0006, DDU295G0002, DDU299G0007, DDU302G0013, DDU308G0039, DDU315G0016, DDU330G0029, DDU330G0037, DDU333G0003, DDU345G0025, DDU349G0009, DDU388G0009, DDU389G0007, DDU389G0017,
DDU389G0025, DDU389G0029, DDU389G0041, DDU389G0059, DDU389G0074, DDU389G0085, DDU389G0112, DDU407G0048, DDU407G0500, DDU407G0582, DDU409G0032, DDU416G0002, DDU421G0170, DDU424G0003, DDU430G0096, DDU430G0144, DDU431G0008, DDU440G0083, DDU442G0001, DDU444G0093, DDU454G0026, DDU461G0002, DDU466G0020, DDU469G0012, DDU469G0131,
DDU469G0317, DDU473G0142, DDU477G0175, DDU477G0221, DDU479G0180, DDU479G0224, DDU480G0012, DDU496G0003, DDU496G0022, DDU506G0082, DDU506G0167, DDU506G0229, DDU509G0009, DDU509G0012, DDU509G0030, DDU509G0079, DDU509G0142, DDU509G0153, DDU509G0289, DDU509G0342, DDU512G0070, DDU512G0085, DDU512G0150, DDU512G0154, DDU512G0344,
DDU521G0008, DDU521G0150, DDU521G0335, DDU521G0366, DDU524G0322, DDU526G0080, DDU536G0016, DDU539G0062, DDU550G0184, DDU550G0330, DDU550G0576, DDU550G0668, DDU556G0033, DDU556G0046, DDU556G0106, DDU556G0115, DDU556G0284, DDU556G0287, DDU556G0297, DDU556G0324, DDU556G0422, DDU556G0592, DDU556G0847, DDU556G0989, DDU556G1082,
DDU556G1171, DDU556G1236, DDU556G1283, DDU565G0384, DDU565G0390, DDU571G0003, DDU580G0013, DDU585G0008, DDU613G0058, DDU613G0059, DDU613G0473, DDU613G0483, DDU624G0008, DDU630G0018, DDU637G0005, DDU646G0019, DDU650G0009, DDU650G0023, DDU681G0045, DDU689G0091, DDU689G0398, DDU689G0453, DDU693G0086, DDU693G0515, DDU693G0719,
DDU693G0786, DDU701G0001, DDU705G0001, DDU707G0009, DDU725G0002, DDU732G0028, DDU735G0007, DDU739G0023, DDU739G0033, DDU739G0094, DDU739G0122, DDU739G0233, DDU739G0236, DDU739G0278, DDU768G0005, DDU773G0004, DDU774G0003, DDU774G0009, DDU775G0213, DDU775G0256, DDU784G0042, DDU792G0024, DDU792G0032, DDU792G0033, DDU794G0005,
DDU800G0041, DDU801G0420, DDU817G0003, DDU822G0008, DDU865G0006, DDU869G0012, DDU869G0021, DDU872G0002, DDU872G0003, DDU872G0005, DDU872G0011, DDU872G0018, DDU873G0001, DDU879G0070, DDU879G0232, DDU879G0269, DDU879G0292, DDU879G0304, DDU914G0182, DDU915G0007, DDU918G0011

Enzyme classification > EC_2 transferases > EC_2.8 transferase transferring sulfur-containing group (16):
- DDU031G0001
- DDU031G0003
- DDU031G0004
- DDU031G0013
- DDU031G0019
- DDU256G0013
- DDU256G0287
- DDU256G0429
- DDU256G0613
- DDU256G0654
- DDU256G0770
- DDU613G0133
- DDU613G0368
- DDU613G0514
- DDU613G0519
- DDU613G0704
